D-alanine biosynthesis in Mycobacteroides stephanolepidis

Class: Amino-acid biosynthesis. Proteins placed by automatic annotation (unreviewed entries).

Sub-pathway: D-alanine from L-alanine
Step 1 of 1: alanine racemase (EC 5.1.1.1). Genes: MSTE_03885 (A0A1Z4F1Q6)
  L-alanine = D-alanine [RHEA:20249]
